Organism: Cucumis melo
Source: PlantRegMap (part 1 of 3)
Method: promoter scan with the factor's binding motif, no further support

Genes with the motif in their promoter (4475):
MELO3C000008, MELO3C000016, MELO3C000019, MELO3C000038, MELO3C000041, MELO3C000042, MELO3C000047, MELO3C000052, MELO3C000055, MELO3C000067, MELO3C000068, MELO3C000069, MELO3C000072, MELO3C000075, MELO3C000078, MELO3C000085, MELO3C000089, MELO3C000091, MELO3C000092, MELO3C000094, MELO3C000112, MELO3C000122, MELO3C000125, MELO3C000137, MELO3C000150,
MELO3C000154, MELO3C000157, MELO3C000169, MELO3C000170, MELO3C000171, MELO3C000174, MELO3C000177, MELO3C000183, MELO3C000189, MELO3C000190, MELO3C000192, MELO3C000202, MELO3C000205, MELO3C000208, MELO3C000217, MELO3C000222, MELO3C000243, MELO3C000250, MELO3C000266, MELO3C000271, MELO3C000274, MELO3C000276, MELO3C000278, MELO3C000307, MELO3C000309,
MELO3C000314, MELO3C000338, MELO3C000341, MELO3C000352, MELO3C000353, MELO3C000358, MELO3C000360, MELO3C000362, MELO3C000386, MELO3C000391, MELO3C000396, MELO3C000402, MELO3C000403, MELO3C000406, MELO3C000407, MELO3C000411, MELO3C000413, MELO3C000426, MELO3C000430, MELO3C000432, MELO3C000435, MELO3C000437, MELO3C000441, MELO3C000464, MELO3C000472,
MELO3C000479, MELO3C000481, MELO3C000485, MELO3C000486, MELO3C000495, MELO3C000496, MELO3C000499, MELO3C000503, MELO3C000505, MELO3C000506, MELO3C000521, MELO3C000532, MELO3C000542, MELO3C000547, MELO3C000549, MELO3C000553, MELO3C000554, MELO3C000559, MELO3C000561, MELO3C000562, MELO3C000567, MELO3C000573, MELO3C000579, MELO3C000584, MELO3C000588,
MELO3C000589, MELO3C000607, MELO3C000609, MELO3C000614, MELO3C000616, MELO3C000632, MELO3C000635, MELO3C000646, MELO3C000648, MELO3C000668, MELO3C000670, MELO3C000678, MELO3C000680, MELO3C000681, MELO3C000690, MELO3C000696, MELO3C000699, MELO3C000702, MELO3C000705, MELO3C000718, MELO3C000719, MELO3C000720, MELO3C000727, MELO3C000744, MELO3C000747,
MELO3C000750, MELO3C000752, MELO3C000762, MELO3C000765, MELO3C000775, MELO3C000782, MELO3C000783, MELO3C000785, MELO3C000786, MELO3C000788, MELO3C000819, MELO3C000820, MELO3C000824, MELO3C000826, MELO3C000834, MELO3C000839, MELO3C000851, MELO3C000852, MELO3C000853, MELO3C000858, MELO3C000861, MELO3C000863, MELO3C000864, MELO3C000866, MELO3C000870,
MELO3C000872, MELO3C000877, MELO3C000883, MELO3C000885, MELO3C000893, MELO3C000897, MELO3C000901, MELO3C000905, MELO3C000907, MELO3C000908, MELO3C000911, MELO3C000913, MELO3C000918, MELO3C000920, MELO3C000925, MELO3C000935, MELO3C000943, MELO3C000944, MELO3C000945, MELO3C000947, MELO3C000949, MELO3C000950, MELO3C000954, MELO3C000961, MELO3C000962,
MELO3C000980, MELO3C000996, MELO3C000999, MELO3C001004, MELO3C001006, MELO3C001010, MELO3C001016, MELO3C001017, MELO3C001025, MELO3C001026, MELO3C001028, MELO3C001034, MELO3C001038, MELO3C001040, MELO3C001041, MELO3C001042, MELO3C001045, MELO3C001050, MELO3C001054, MELO3C001065, MELO3C001066, MELO3C001070, MELO3C001073, MELO3C001074, MELO3C001077,
MELO3C001080, MELO3C001086, MELO3C001087, MELO3C001095, MELO3C001097, MELO3C001098, MELO3C001100, MELO3C001108, MELO3C001109, MELO3C001116, MELO3C001120, MELO3C001123, MELO3C001125, MELO3C001126, MELO3C001134, MELO3C001138, MELO3C001139, MELO3C001141, MELO3C001145, MELO3C001147, MELO3C001149, MELO3C001154, MELO3C001155, MELO3C001160, MELO3C001163,
MELO3C001180, MELO3C001182, MELO3C001186, MELO3C001188, MELO3C001192, MELO3C001194, MELO3C001196, MELO3C001199, MELO3C001204, MELO3C001209, MELO3C001223, MELO3C001228, MELO3C001230, MELO3C001231, MELO3C001236, MELO3C001240, MELO3C001244, MELO3C001248, MELO3C001249, MELO3C001257, MELO3C001259, MELO3C001267, MELO3C001269, MELO3C001271, MELO3C001274,
MELO3C001276, MELO3C001280, MELO3C001283, MELO3C001284, MELO3C001290, MELO3C001297, MELO3C001300, MELO3C001302, MELO3C001315, MELO3C001316, MELO3C001318, MELO3C001319, MELO3C001321, MELO3C001322, MELO3C001329, MELO3C001335, MELO3C001339, MELO3C001350, MELO3C001361, MELO3C001362, MELO3C001368, MELO3C001369, MELO3C001371, MELO3C001372, MELO3C001375,
MELO3C001376, MELO3C001386, MELO3C001390, MELO3C001391, MELO3C001395, MELO3C001400, MELO3C001410, MELO3C001411, MELO3C001413, MELO3C001421, MELO3C001425, MELO3C001427, MELO3C001429, MELO3C001437, MELO3C001442, MELO3C001453, MELO3C001470, MELO3C001478, MELO3C001479, MELO3C001481, MELO3C001482, MELO3C001483, MELO3C001492, MELO3C001495, MELO3C001501,
MELO3C001506, MELO3C001516, MELO3C001518, MELO3C001521, MELO3C001522, MELO3C001527, MELO3C001532, MELO3C001535, MELO3C001537, MELO3C001539, MELO3C001543, MELO3C001546, MELO3C001560, MELO3C001562, MELO3C001565, MELO3C001567, MELO3C001570, MELO3C001572, MELO3C001573, MELO3C001577, MELO3C001580, MELO3C001584, MELO3C001593, MELO3C001597, MELO3C001600,
MELO3C001601, MELO3C001602, MELO3C001606, MELO3C001612, MELO3C001615, MELO3C001617, MELO3C001620, MELO3C001622, MELO3C001630, MELO3C001631, MELO3C001640, MELO3C001641, MELO3C001646, MELO3C001652, MELO3C001661, MELO3C001662, MELO3C001668, MELO3C001670, MELO3C001671, MELO3C001672, MELO3C001673, MELO3C001675, MELO3C001677, MELO3C001680, MELO3C001682,
MELO3C001685, MELO3C001695, MELO3C001697, MELO3C001707, MELO3C001708, MELO3C001710, MELO3C001713, MELO3C001714, MELO3C001720, MELO3C001725, MELO3C001728, MELO3C001730, MELO3C001733, MELO3C001739, MELO3C001740, MELO3C001741, MELO3C001742, MELO3C001748, MELO3C001749, MELO3C001754, MELO3C001755, MELO3C001758, MELO3C001764, MELO3C001772, MELO3C001774,
MELO3C001776, MELO3C001778, MELO3C001779, MELO3C001787, MELO3C001789, MELO3C001795, MELO3C001796, MELO3C001797, MELO3C001800, MELO3C001801, MELO3C001808, MELO3C001813, MELO3C001822, MELO3C001828, MELO3C001831, MELO3C001833, MELO3C001836, MELO3C001842, MELO3C001853, MELO3C001860, MELO3C001862, MELO3C001870, MELO3C001878, MELO3C001884, MELO3C001885,
MELO3C001892, MELO3C001903, MELO3C001906, MELO3C001907, MELO3C001917, MELO3C001918, MELO3C001933, MELO3C001937, MELO3C001940, MELO3C001945, MELO3C001955, MELO3C001964, MELO3C001988, MELO3C001993, MELO3C001994, MELO3C001999, MELO3C002013, MELO3C002023, MELO3C002034, MELO3C002054, MELO3C002055, MELO3C002060, MELO3C002071, MELO3C002084, MELO3C002087,
MELO3C002093, MELO3C002111, MELO3C002120, MELO3C002125, MELO3C002133, MELO3C002141, MELO3C002148, MELO3C002150, MELO3C002155, MELO3C002159, MELO3C002160, MELO3C002161, MELO3C002165, MELO3C002167, MELO3C002189, MELO3C002199, MELO3C002206, MELO3C002212, MELO3C002217, MELO3C002234, MELO3C002243, MELO3C002245, MELO3C002249, MELO3C002251, MELO3C002253,
MELO3C002263, MELO3C002271, MELO3C002278, MELO3C002287, MELO3C002294, MELO3C002299, MELO3C002305, MELO3C002318, MELO3C002322, MELO3C002332, MELO3C002333, MELO3C002339, MELO3C002340, MELO3C002341, MELO3C002343, MELO3C002352, MELO3C002356, MELO3C002358, MELO3C002359, MELO3C002371, MELO3C002406, MELO3C002418, MELO3C002444, MELO3C002445, MELO3C002447,
MELO3C002449, MELO3C002455, MELO3C002465, MELO3C002472, MELO3C002475, MELO3C002481, MELO3C002483, MELO3C002497, MELO3C002510, MELO3C002515, MELO3C002541, MELO3C002545, MELO3C002553, MELO3C002554, MELO3C002555, MELO3C002560, MELO3C002571, MELO3C002583, MELO3C002585, MELO3C002594, MELO3C002603, MELO3C002610, MELO3C002614, MELO3C002619, MELO3C002622,
MELO3C002623, MELO3C002625, MELO3C002633, MELO3C002637, MELO3C002643, MELO3C002648, MELO3C002652, MELO3C002653, MELO3C002654, MELO3C002662, MELO3C002668, MELO3C002671, MELO3C002688, MELO3C002689, MELO3C002705, MELO3C002718, MELO3C002726, MELO3C002739, MELO3C002741, MELO3C002742, MELO3C002758, MELO3C002760, MELO3C002782, MELO3C002784, MELO3C002785,
MELO3C002809, MELO3C002813, MELO3C002820, MELO3C002822, MELO3C002831, MELO3C002833, MELO3C002834, MELO3C002862, MELO3C002871, MELO3C002877, MELO3C002882, MELO3C002895, MELO3C002900, MELO3C002918, MELO3C002931, MELO3C002938, MELO3C002961, MELO3C002968, MELO3C002974, MELO3C002978, MELO3C002979, MELO3C002988, MELO3C002989, MELO3C002999, MELO3C003001,
MELO3C003003, MELO3C003008, MELO3C003009, MELO3C003020, MELO3C003021, MELO3C003026, MELO3C003027, MELO3C003028, MELO3C003036, MELO3C003039, MELO3C003040, MELO3C003049, MELO3C003051, MELO3C003054, MELO3C003055, MELO3C003062, MELO3C003067, MELO3C003068, MELO3C003069, MELO3C003072, MELO3C003077, MELO3C003091, MELO3C003092, MELO3C003108, MELO3C003112,
MELO3C003116, MELO3C003117, MELO3C003118, MELO3C003119, MELO3C003124, MELO3C003125, MELO3C003127, MELO3C003131, MELO3C003138, MELO3C003146, MELO3C003153, MELO3C003154, MELO3C003155, MELO3C003161, MELO3C003163, MELO3C003166, MELO3C003167, MELO3C003172, MELO3C003177, MELO3C003181, MELO3C003184, MELO3C003192, MELO3C003199, MELO3C003202, MELO3C003223,
MELO3C003228, MELO3C003243, MELO3C003254, MELO3C003255, MELO3C003256, MELO3C003258, MELO3C003276, MELO3C003277, MELO3C003300, MELO3C003302, MELO3C003303, MELO3C003310, MELO3C003316, MELO3C003328, MELO3C003329, MELO3C003335, MELO3C003337, MELO3C003344, MELO3C003355, MELO3C003360, MELO3C003362, MELO3C003368, MELO3C003370, MELO3C003373, MELO3C003378,
MELO3C003391, MELO3C003402, MELO3C003404, MELO3C003412, MELO3C003415, MELO3C003422, MELO3C003432, MELO3C003437, MELO3C003447, MELO3C003450, MELO3C003457, MELO3C003461, MELO3C003462, MELO3C003466, MELO3C003473, MELO3C003475, MELO3C003480, MELO3C003481, MELO3C003488, MELO3C003493, MELO3C003494, MELO3C003495, MELO3C003496, MELO3C003499, MELO3C003500,
MELO3C003521, MELO3C003526, MELO3C003544, MELO3C003548, MELO3C003551, MELO3C003555, MELO3C003556, MELO3C003557, MELO3C003565, MELO3C003569, MELO3C003575, MELO3C003583, MELO3C003600, MELO3C003613, MELO3C003615, MELO3C003616, MELO3C003632, MELO3C003649, MELO3C003651, MELO3C003677, MELO3C003689, MELO3C003700, MELO3C003704, MELO3C003712, MELO3C003715,
MELO3C003731, MELO3C003734, MELO3C003743, MELO3C003755, MELO3C003759, MELO3C003764, MELO3C003765, MELO3C003772, MELO3C003773, MELO3C003775, MELO3C003780, MELO3C003789, MELO3C003791, MELO3C003794, MELO3C003797, MELO3C003801, MELO3C003802, MELO3C003815, MELO3C003818, MELO3C003821, MELO3C003824, MELO3C003825, MELO3C003828, MELO3C003833, MELO3C003834,
MELO3C003840, MELO3C003841, MELO3C003842, MELO3C003846, MELO3C003850, MELO3C003870, MELO3C003878, MELO3C003882, MELO3C003888, MELO3C003891, MELO3C003896, MELO3C003900, MELO3C003901, MELO3C003906, MELO3C003911, MELO3C003914, MELO3C003915, MELO3C003919, MELO3C003920, MELO3C003928, MELO3C003937, MELO3C003938, MELO3C003948, MELO3C003950, MELO3C003956,
MELO3C003960, MELO3C003966, MELO3C003968, MELO3C003974, MELO3C003981, MELO3C003983, MELO3C003994, MELO3C004009, MELO3C004010, MELO3C004019, MELO3C004022, MELO3C004026, MELO3C004027, MELO3C004031, MELO3C004034, MELO3C004035, MELO3C004036, MELO3C004040, MELO3C004042, MELO3C004050, MELO3C004064, MELO3C004066, MELO3C004083, MELO3C004084, MELO3C004087,
MELO3C004092, MELO3C004094, MELO3C004109, MELO3C004112, MELO3C004116, MELO3C004119, MELO3C004122, MELO3C004125, MELO3C004132, MELO3C004134, MELO3C004140, MELO3C004147, MELO3C004150, MELO3C004165, MELO3C004170, MELO3C004174, MELO3C004175, MELO3C004180, MELO3C004182, MELO3C004189, MELO3C004195, MELO3C004197, MELO3C004219, MELO3C004227, MELO3C004251,
MELO3C004263, MELO3C004273, MELO3C004286, MELO3C004306, MELO3C004314, MELO3C004325, MELO3C004326, MELO3C004332, MELO3C004349, MELO3C004358, MELO3C004359, MELO3C004360, MELO3C004363, MELO3C004373, MELO3C004377, MELO3C004378, MELO3C004394, MELO3C004403, MELO3C004411, MELO3C004415, MELO3C004418, MELO3C004422, MELO3C004423, MELO3C004428, MELO3C004432,
MELO3C004440, MELO3C004444, MELO3C004448, MELO3C004454, MELO3C004461, MELO3C004472, MELO3C004473, MELO3C004480, MELO3C004481, MELO3C004483, MELO3C004504, MELO3C004511, MELO3C004524, MELO3C004528, MELO3C004540, MELO3C004549, MELO3C004552, MELO3C004558, MELO3C004566, MELO3C004570, MELO3C004571, MELO3C004576, MELO3C004579, MELO3C004591, MELO3C004600,
MELO3C004601, MELO3C004624, MELO3C004634, MELO3C004635, MELO3C004636, MELO3C004642, MELO3C004644, MELO3C004651, MELO3C004657, MELO3C004658, MELO3C004680, MELO3C004691, MELO3C004693, MELO3C004695, MELO3C004696, MELO3C004697, MELO3C004698, MELO3C004720, MELO3C004724, MELO3C004731, MELO3C004732, MELO3C004733, MELO3C004740, MELO3C004755, MELO3C004782,
MELO3C004791, MELO3C004792, MELO3C004794, MELO3C004797, MELO3C004799, MELO3C004800, MELO3C004801, MELO3C004808, MELO3C004818, MELO3C004834, MELO3C004836, MELO3C004844, MELO3C004847, MELO3C004852, MELO3C004855, MELO3C004858, MELO3C004868, MELO3C004873, MELO3C004881, MELO3C004890, MELO3C004892, MELO3C004912, MELO3C004918, MELO3C004929, MELO3C004935,
MELO3C004938, MELO3C004951, MELO3C004962, MELO3C004977, MELO3C005000, MELO3C005016, MELO3C005038, MELO3C005042, MELO3C005049, MELO3C005053, MELO3C005061, MELO3C005064, MELO3C005067, MELO3C005072, MELO3C005077, MELO3C005090, MELO3C005094, MELO3C005101, MELO3C005102, MELO3C005105, MELO3C005113, MELO3C005140, MELO3C005142, MELO3C005143, MELO3C005150,
MELO3C005174, MELO3C005178, MELO3C005202, MELO3C005218, MELO3C005223, MELO3C005227, MELO3C005261, MELO3C005263, MELO3C005268, MELO3C005277, MELO3C005279, MELO3C005290, MELO3C005299, MELO3C005307, MELO3C005312, MELO3C005314, MELO3C005317, MELO3C005323, MELO3C005337, MELO3C005345, MELO3C005349, MELO3C005351, MELO3C005355, MELO3C005357, MELO3C005367,
MELO3C005368, MELO3C005376, MELO3C005392, MELO3C005404, MELO3C005407, MELO3C005408, MELO3C005409, MELO3C005410, MELO3C005411, MELO3C005414, MELO3C005432, MELO3C005445, MELO3C005458, MELO3C005464, MELO3C005478, MELO3C005485, MELO3C005486, MELO3C005487, MELO3C005493, MELO3C005494, MELO3C005495, MELO3C005502, MELO3C005512, MELO3C005531, MELO3C005534,
MELO3C005542, MELO3C005543, MELO3C005559, MELO3C005566, MELO3C005573, MELO3C005617, MELO3C005618, MELO3C005624, MELO3C005636, MELO3C005645, MELO3C005648, MELO3C005649, MELO3C005654, MELO3C005659, MELO3C005665, MELO3C005683, MELO3C005686, MELO3C005697, MELO3C005699, MELO3C005700, MELO3C005701, MELO3C005704, MELO3C005706, MELO3C005707, MELO3C005708,
MELO3C005718, MELO3C005727, MELO3C005737, MELO3C005740, MELO3C005741, MELO3C005742, MELO3C005751, MELO3C005752, MELO3C005753, MELO3C005777, MELO3C005778, MELO3C005781, MELO3C005784, MELO3C005794, MELO3C005795, MELO3C005796, MELO3C005818, MELO3C005821, MELO3C005823, MELO3C005834, MELO3C005846, MELO3C005849, MELO3C005851, MELO3C005862, MELO3C005879,
MELO3C005881, MELO3C005882, MELO3C005883, MELO3C005885, MELO3C005894, MELO3C005902, MELO3C005904, MELO3C005910, MELO3C005913, MELO3C005919, MELO3C005920, MELO3C005921, MELO3C005930, MELO3C005933, MELO3C005936, MELO3C005938, MELO3C005939, MELO3C005942, MELO3C005944, MELO3C005946, MELO3C005948, MELO3C005955, MELO3C005956, MELO3C005977, MELO3C005982,
MELO3C005983, MELO3C005990, MELO3C005991, MELO3C005997, MELO3C006008, MELO3C006009, MELO3C006020, MELO3C006024, MELO3C006026, MELO3C006036, MELO3C006038, MELO3C006040, MELO3C006041, MELO3C006054, MELO3C006057, MELO3C006061, MELO3C006062, MELO3C006070, MELO3C006077, MELO3C006078, MELO3C006082, MELO3C006095, MELO3C006119, MELO3C006130, MELO3C006136,
MELO3C006144, MELO3C006149, MELO3C006150, MELO3C006153, MELO3C006154, MELO3C006177, MELO3C006181, MELO3C006183, MELO3C006185, MELO3C006194, MELO3C006197, MELO3C006206, MELO3C006209, MELO3C006215, MELO3C006229, MELO3C006233, MELO3C006234, MELO3C006239, MELO3C006241, MELO3C006242, MELO3C006244, MELO3C006245, MELO3C006247, MELO3C006269, MELO3C006270,
MELO3C006281, MELO3C006282, MELO3C006287, MELO3C006288, MELO3C006301, MELO3C006305, MELO3C006308, MELO3C006311, MELO3C006331, MELO3C006332, MELO3C006338, MELO3C006339, MELO3C006340, MELO3C006345, MELO3C006357, MELO3C006360, MELO3C006361, MELO3C006362, MELO3C006363, MELO3C006364, MELO3C006368, MELO3C006370, MELO3C006371, MELO3C006374, MELO3C006380,
MELO3C006394, MELO3C006397, MELO3C006399, MELO3C006404, MELO3C006406, MELO3C006408, MELO3C006414, MELO3C006423, MELO3C006427, MELO3C006429, MELO3C006441, MELO3C006442, MELO3C006445, MELO3C006457, MELO3C006458, MELO3C006459, MELO3C006467, MELO3C006483, MELO3C006486, MELO3C006487, MELO3C006488, MELO3C006499, MELO3C006500, MELO3C006503, MELO3C006525,
MELO3C006531, MELO3C006541, MELO3C006554, MELO3C006560, MELO3C006561, MELO3C006562, MELO3C006568, MELO3C006569, MELO3C006594, MELO3C006597, MELO3C006599, MELO3C006616, MELO3C006619, MELO3C006620, MELO3C006622, MELO3C006636, MELO3C006637, MELO3C006649, MELO3C006650, MELO3C006652, MELO3C006654, MELO3C006657, MELO3C006663, MELO3C006688, MELO3C006720,
MELO3C006731, MELO3C006741, MELO3C006743, MELO3C006745, MELO3C006756, MELO3C006757, MELO3C006758, MELO3C006759, MELO3C006765, MELO3C006772, MELO3C006791, MELO3C006800, MELO3C006808, MELO3C006815, MELO3C006827, MELO3C006829, MELO3C006831, MELO3C006833, MELO3C006840, MELO3C006850, MELO3C006870, MELO3C006879, MELO3C006884, MELO3C006901, MELO3C006904,
MELO3C006909, MELO3C006915, MELO3C006920, MELO3C006926, MELO3C006934, MELO3C006941, MELO3C006943, MELO3C006946, MELO3C006947, MELO3C006954, MELO3C006961, MELO3C006967, MELO3C006968, MELO3C006971, MELO3C006980, MELO3C006987, MELO3C006998, MELO3C006999, MELO3C007004, MELO3C007009, MELO3C007016, MELO3C007027, MELO3C007037, MELO3C007045, MELO3C007046,
MELO3C007049, MELO3C007055, MELO3C007056, MELO3C007060, MELO3C007066, MELO3C007073, MELO3C007078, MELO3C007092, MELO3C007105, MELO3C007109, MELO3C007127, MELO3C007129, MELO3C007132, MELO3C007134, MELO3C007138, MELO3C007143, MELO3C007148, MELO3C007164, MELO3C007173, MELO3C007177, MELO3C007179, MELO3C007184, MELO3C007191, MELO3C007196, MELO3C007197,
MELO3C007213, MELO3C007243, MELO3C007249, MELO3C007250, MELO3C007252, MELO3C007259, MELO3C007260, MELO3C007266, MELO3C007270, MELO3C007271, MELO3C007275, MELO3C007276, MELO3C007278, MELO3C007279, MELO3C007290, MELO3C007291, MELO3C007305, MELO3C007312, MELO3C007313, MELO3C007318, MELO3C007336, MELO3C007338, MELO3C007347, MELO3C007348, MELO3C007350,
MELO3C007371, MELO3C007372, MELO3C007382, MELO3C007383, MELO3C007385, MELO3C007386, MELO3C007395, MELO3C007402, MELO3C007416, MELO3C007420, MELO3C007429, MELO3C007430, MELO3C007431, MELO3C007462, MELO3C007478, MELO3C007492, MELO3C007496, MELO3C007500, MELO3C007505, MELO3C007518, MELO3C007529, MELO3C007539, MELO3C007542, MELO3C007543, MELO3C007548,
MELO3C007551, MELO3C007552, MELO3C007559, MELO3C007563, MELO3C007570, MELO3C007578, MELO3C007586, MELO3C007594, MELO3C007601, MELO3C007608, MELO3C007611, MELO3C007619, MELO3C007622, MELO3C007636, MELO3C007648, MELO3C007652, MELO3C007654, MELO3C007658, MELO3C007659, MELO3C007662, MELO3C007677, MELO3C007678, MELO3C007686, MELO3C007693, MELO3C007717,
MELO3C007719, MELO3C007721, MELO3C007726, MELO3C007735, MELO3C007739, MELO3C007744, MELO3C007748, MELO3C007761, MELO3C007763, MELO3C007765, MELO3C007768, MELO3C007795, MELO3C007809, MELO3C007811, MELO3C007821, MELO3C007822, MELO3C007823, MELO3C007824, MELO3C007832, MELO3C007833, MELO3C007837, MELO3C007841, MELO3C007850, MELO3C007858, MELO3C007859,
MELO3C007860, MELO3C007877, MELO3C007879, MELO3C007886, MELO3C007887, MELO3C007888, MELO3C007889, MELO3C007895, MELO3C007901, MELO3C007915, MELO3C007916, MELO3C007924, MELO3C007937, MELO3C007941, MELO3C007952, MELO3C007957, MELO3C007971, MELO3C007975, MELO3C007990, MELO3C007992, MELO3C007994, MELO3C008000, MELO3C008012, MELO3C008013, MELO3C008020,
MELO3C008021, MELO3C008022, MELO3C008030, MELO3C008033, MELO3C008040, MELO3C008047, MELO3C008058, MELO3C008081, MELO3C008095, MELO3C008111, MELO3C008112, MELO3C008117, MELO3C008120, MELO3C008127, MELO3C008141, MELO3C008144, MELO3C008145, MELO3C008153, MELO3C008155, MELO3C008156, MELO3C008158, MELO3C008160, MELO3C008162, MELO3C008167, MELO3C008168,
MELO3C008170, MELO3C008172, MELO3C008173, MELO3C008180, MELO3C008185, MELO3C008186, MELO3C008196, MELO3C008202, MELO3C008205, MELO3C008235, MELO3C008237, MELO3C008238, MELO3C008244, MELO3C008248, MELO3C008251, MELO3C008258, MELO3C008267, MELO3C008268, MELO3C008272, MELO3C008280, MELO3C008284, MELO3C008286, MELO3C008289, MELO3C008295, MELO3C008297,
MELO3C008300, MELO3C008308, MELO3C008313, MELO3C008321, MELO3C008333, MELO3C008335, MELO3C008346, MELO3C008347, MELO3C008348, MELO3C008359, MELO3C008360, MELO3C008362, MELO3C008363, MELO3C008369, MELO3C008374, MELO3C008375, MELO3C008380, MELO3C008382, MELO3C008383, MELO3C008384, MELO3C008385, MELO3C008386, MELO3C008387, MELO3C008391, MELO3C008395,
MELO3C008398, MELO3C008400, MELO3C008409, MELO3C008411, MELO3C008418, MELO3C008426, MELO3C008430, MELO3C008432, MELO3C008436, MELO3C008438, MELO3C008448, MELO3C008459, MELO3C008501, MELO3C008508, MELO3C008512, MELO3C008515, MELO3C008521, MELO3C008531, MELO3C008534, MELO3C008536, MELO3C008540, MELO3C008542, MELO3C008543, MELO3C008547, MELO3C008552,
MELO3C008554, MELO3C008560, MELO3C008566, MELO3C008570, MELO3C008578, MELO3C008579, MELO3C008585, MELO3C008594, MELO3C008597, MELO3C008601, MELO3C008602, MELO3C008607, MELO3C008611, MELO3C008612, MELO3C008621, MELO3C008622, MELO3C008625, MELO3C008634, MELO3C008639, MELO3C008645, MELO3C008648, MELO3C008651, MELO3C008652, MELO3C008654, MELO3C008659,
MELO3C008664, MELO3C008667, MELO3C008669, MELO3C008670, MELO3C008675, MELO3C008676, MELO3C008680, MELO3C008686, MELO3C008688, MELO3C008689, MELO3C008692, MELO3C008698, MELO3C008702, MELO3C008713, MELO3C008719, MELO3C008725, MELO3C008726, MELO3C008743, MELO3C008749, MELO3C008765, MELO3C008766, MELO3C008769, MELO3C008777, MELO3C008781, MELO3C008783

Regulon: MELO3C008318 targets
